Pathway: Pentose phosphate pathway - Halorhabdus utahensis
KEGG pathway hut00030
Organism: Halorhabdus utahensis (Prokaryotes > Archaea > Methanobacteriota > Halorhabdus)
Projected from a reference pathway through KEGG orthologs, so not all of it need apply to this organism.
Only part of this genome's gene assignments is listed here.
Class: Metabolism > Carbohydrate metabolism

[Pentose phosphate pathway, non-oxidative phase, fructose-6P => ribose-5P (module M00007, complete in this genome)]
1) D-Fructose 6-phosphate + D-Glyceraldehyde 3-phosphate <=> D-Erythrose 4-phosphate + D-Xylulose 5-phosphate. Reaction R01067.
2) D-Erythrose 4-phosphate + D-Fructose 6-phosphate <=> Sedoheptulose 7-phosphate + D-Glyceraldehyde 3-phosphate. Sedoheptulose 7-phosphate + D-Glyceraldehyde 3-phosphate <=> D-Erythrose 4-phosphate + D-Fructose 6-phosphate (R08575, EC 2.2.1.2). Catalysed by transaldolase: Huta_0859.
3) Sedoheptulose 7-phosphate + D-Glyceraldehyde 3-phosphate <=> D-Ribose 5-phosphate + D-Xylulose 5-phosphate. Reaction R01641.
4) D-Xylulose 5-phosphate <=> D-Ribulose 5-phosphate. D-Ribulose 5-phosphate <=> D-Xylulose 5-phosphate (R01529, EC 5.1.3.1). Catalysed by ribulose-phosphate 3-epimerase: Huta_0833.
5) D-Ribulose 5-phosphate <=> D-Ribose 5-phosphate. D-Ribose 5-phosphate <=> D-Ribulose 5-phosphate (R01056, EC 5.3.1.6). Catalysed by ribose 5-phosphate isomerase A: Huta_0832.

[Pentose phosphate pathway (Pentose phosphate cycle) (module M00004, partly present)]
1) beta-D-Glucose 6-phosphate => D-Glucono-1,5-lactone 6-phosphate. Reaction R02736 or R10907.
2) D-Glucono-1,5-lactone 6-phosphate => 6-Phospho-D-gluconate. Reaction R02035.
3) 6-Phospho-D-gluconate => D-Ribulose 5-phosphate. Reaction R01528 or R10221.
4) D-Ribulose 5-phosphate <=> D-Xylulose 5-phosphate. Reaction R01529 (Huta_0833), as in step 4 of module M00007.
5) From the product of step 3: D-Ribulose 5-phosphate <=> D-Ribose 5-phosphate. Reaction R01056 (Huta_0832), as in step 5 of module M00007.
6) D-Ribose 5-phosphate + D-Xylulose 5-phosphate <=> Sedoheptulose 7-phosphate + D-Glyceraldehyde 3-phosphate. Reaction R01641.
7) Sedoheptulose 7-phosphate + D-Glyceraldehyde 3-phosphate <=> D-Erythrose 4-phosphate + D-Fructose 6-phosphate. Reaction R08575 (Huta_0859), as in step 2 of module M00007.
8) D-Erythrose 4-phosphate + D-Xylulose 5-phosphate <=> D-Fructose 6-phosphate + D-Glyceraldehyde 3-phosphate. Reaction R01067.
9) D-Fructose 6-phosphate <=> alpha-D-Glucose 6-phosphate. alpha-D-Glucose 6-phosphate <=> D-Fructose 6-phosphate (R13199, EC 5.3.1.9). Catalysed by glucose-6-phosphate isomerase: Huta_2126.
10) alpha-D-Glucose 6-phosphate <=> beta-D-Glucose 6-phosphate (R02739, EC 5.3.1.9). Catalysed by glucose-6-phosphate isomerase: Huta_2126.

[Further reactions]
- D-Fructose 1,6-bisphosphate <=> D-Glyceraldehyde 3-phosphate. D-Fructose 1,6-bisphosphate <=> Glycerone phosphate + D-Glyceraldehyde 3-phosphate (R01068, EC 4.1.2.13). Catalysed by fructose-bisphosphate aldolase, class II: Huta_0649; fructose-bisphosphate aldolase / 2-amino-3,7-dideoxy-D-threo-hept-6-ulosonate synthase: Huta_1178.
- 2-Dehydro-3-deoxy-6-phospho-D-gluconate <=> D-Glyceraldehyde 3-phosphate + Pyruvate (R05605, EC 4.1.2.14, 4.1.2.55). Catalysed by 2-dehydro-3-deoxy-phosphogluconate/2-dehydro-3-deoxy-6-phosphogalactonate aldolase: Huta_1331.
- D-Ribose 5-phosphate <=> 5-Phospho-alpha-D-ribose 1-diphosphate. ATP + D-Ribose 5-phosphate <=> AMP + 5-Phospho-alpha-D-ribose 1-diphosphate (R01049, EC 2.7.6.1). Catalysed by ribose-phosphate pyrophosphokinase: Huta_1544.
- 2-Dehydro-3-deoxy-D-gluconate => 2-Dehydro-3-deoxy-6-phospho-D-gluconate. ATP + 2-Dehydro-3-deoxy-D-gluconate <=> ADP + 2-Dehydro-3-deoxy-6-phospho-D-gluconate (R01541, EC 2.7.1.45). Catalysed by 2-dehydro-3-deoxygluconokinase: Huta_0006, Huta_2283.
- alpha-D-Glucose 6-phosphate <=> beta-D-Fructose 6-phosphate (R02740, EC 5.3.1.9). Catalysed by glucose-6-phosphate isomerase: Huta_2126.
- D-Glycerate => 2-Phospho-D-glycerate. D-Glycerate + ATP <=> 2-Phospho-D-glycerate + ADP (R08572, EC 2.7.1.165). Catalysed by glycerate 2-kinase: Huta_2454.
- D-Glucose => D-Glucono-1,5-lactone. D-Glucose + Quinone <=> D-Glucono-1,5-lactone + Hydroquinone (R00305, EC 1.1.5.9). Catalysed by glucose dehydrogenase: Huta_1871.
- alpha-D-Ribose 1-phosphate <=> D-Ribose 5-phosphate (R01057, EC 5.4.2.7). Catalysed by phosphopentomutase: Huta_1384.
- 2-Deoxy-D-ribose 1-phosphate <=> 2-Deoxy-D-ribose 5-phosphate (R02749, EC 5.4.2.7). Catalysed by phosphopentomutase: Huta_1384.
- 2-Deoxy-D-ribose 5-phosphate <=> D-Glyceraldehyde 3-phosphate. 2-Deoxy-D-ribose 5-phosphate <=> D-Glyceraldehyde 3-phosphate + Acetaldehyde (R01066, EC 4.1.2.4). Catalysed by deoxyribose-phosphate aldolase: Huta_1388.
- D-Ribose 1,5-bisphosphate <=> D-Ribulose 1,5-bisphosphate (R10555, EC 5.3.1.29). Catalysed by ribose 1,5-bisphosphate isomerase: Huta_1398.

[Modules complete in this genome]
- PRPP biosynthesis, ribose-5P => PRPP (M00005)
- Pentose phosphate pathway, non-oxidative phase, fructose-6P => ribose-5P (M00007)
